A KEGG organism pathway
Organism: Methanothermobacter tenebrarum (Prokaryotes > Archaea > Methanobacteriota > Methanothermobacter)
Genes are placed on KEGG's reference pathway by orthology. The organism may not use every step.

Reaction sequence 1:
(1) IMP => N6-(1,2-Dicarboxyethyl)-AMP. GTP + IMP + L-Aspartate <=> GDP + Orthophosphate + N6-(1,2-Dicarboxyethyl)-AMP (R01135, EC 6.3.4.4). Catalysed by adenylosuccinate synthase: MTTB_06660.
(2) N6-(1,2-Dicarboxyethyl)-AMP => AMP. N6-(1,2-Dicarboxyethyl)-AMP <=> Fumarate + AMP (R01083, EC 4.3.2.2). Catalysed by adenylosuccinate lyase: MTTB_15240.
(3) AMP <=> ADP. ATP + AMP <=> 2 ADP (R00127, EC 2.7.4.3). Catalysed by adenylate kinase: MTTB_11140, MTTB_14040; adenylate kinase: MTTB_13710.
(4) ADP <=> ATP. ATP + NDP <=> ADP + Nucleoside triphosphate (R00331, EC 2.7.4.6). Catalysed by nucleoside-diphosphate kinase: MTTB_09010.

Reaction sequence 2 (genes listed for only part of it):
(1) 5-Phospho-alpha-D-ribose 1-diphosphate + L-Glutamine => 5-Phosphoribosylamine. 5-Phosphoribosylamine + Diphosphate + L-Glutamate <=> L-Glutamine + 5-Phospho-alpha-D-ribose 1-diphosphate + H2O (R01072, EC 2.4.2.14). Catalysed by amidophosphoribosyltransferase: MTTB_06880.
(2) 5-Phosphoribosylamine => 5'-Phosphoribosylglycinamide. ATP + 5-Phosphoribosylamine + Glycine <=> ADP + Orthophosphate + 5'-Phosphoribosylglycinamide (R04144, EC 6.3.4.13). Catalysed by phosphoribosylamine---glycine ligase: MTTB_00230.
(3) 5'-Phosphoribosylglycinamide => 5'-Phosphoribosyl-N-formylglycinamide. Reaction R04325 or R06974. No gene is listed for this step.
(4) 5'-Phosphoribosyl-N-formylglycinamide => 2-(Formamido)-N1-(5'-phosphoribosyl)acetamidine. ATP + 5'-Phosphoribosyl-N-formylglycinamide + L-Glutamine + H2O <=> ADP + Orthophosphate + 2-(Formamido)-N1-(5'-phosphoribosyl)acetamidine + L-Glutamate (R04463, EC 6.3.5.3). Catalysed by phosphoribosylformylglycinamidine synthase subunit PurS: MTTB_08240; phosphoribosylformylglycinamidine synthase subunit PurQ / glutaminase: MTTB_08250; phosphoribosylformylglycinamidine synthase subunit PurL: MTTB_15470.
(5) 2-(Formamido)-N1-(5'-phosphoribosyl)acetamidine => Aminoimidazole ribotide. ATP + 2-(Formamido)-N1-(5'-phosphoribosyl)acetamidine <=> ADP + Orthophosphate + Aminoimidazole ribotide (R04208, EC 6.3.3.1). Catalysed by phosphoribosylformylglycinamidine cyclo-ligase: MTTB_02230.
(6) Aminoimidazole ribotide => 5-Carboxyamino-1-(5-phospho-D-ribosyl)imidazole. Reaction R07404. No gene is listed for this step.
(7) 5-Carboxyamino-1-(5-phospho-D-ribosyl)imidazole <=> 1-(5-Phospho-D-ribosyl)-5-amino-4-imidazolecarboxylate (R07405, EC 5.4.99.18). Catalysed by 5-(carboxyamino)imidazole ribonucleotide mutase: MTTB_15820.
(8) 1-(5-Phospho-D-ribosyl)-5-amino-4-imidazolecarboxylate <=> 1-(5'-Phosphoribosyl)-5-amino-4-(N-succinocarboxamide)-imidazole. ATP + 1-(5-Phospho-D-ribosyl)-5-amino-4-imidazolecarboxylate + L-Aspartate <=> ADP + Orthophosphate + 1-(5'-Phosphoribosyl)-5-amino-4-(N-succinocarboxamide)-imidazole (R04591, EC 6.3.2.6). Catalysed by phosphoribosylaminoimidazole-succinocarboxamide synthase: MTTB_08230.
(9) 1-(5'-Phosphoribosyl)-5-amino-4-(N-succinocarboxamide)-imidazole <=> 1-(5'-Phosphoribosyl)-5-amino-4-imidazolecarboxamide. 1-(5'-Phosphoribosyl)-5-amino-4-(N-succinocarboxamide)-imidazole <=> Fumarate + 1-(5'-Phosphoribosyl)-5-amino-4-imidazolecarboxamide (R04559, EC 4.3.2.2). Catalysed by adenylosuccinate lyase: MTTB_15240.
(10) 1-(5'-Phosphoribosyl)-5-amino-4-imidazolecarboxamide => 1-(5'-Phosphoribosyl)-5-formamido-4-imidazolecarboxamide. Formate + ATP + 1-(5'-Phosphoribosyl)-5-amino-4-imidazolecarboxamide <=> ADP + Orthophosphate + 1-(5'-Phosphoribosyl)-5-formamido-4-imidazolecarboxamide (R06975, EC 6.3.4.23). Catalysed by 5-formaminoimidazole-4-carboxamide-1-(beta)-D-ribofuranosyl 5'-monophosphate synthetase: purP (MTTB_02260).
(11) 1-(5'-Phosphoribosyl)-5-formamido-4-imidazolecarboxamide <=> IMP. IMP + H2O <=> 1-(5'-Phosphoribosyl)-5-formamido-4-imidazolecarboxamide (R01127, EC 3.5.4.10). Catalysed by IMP cyclohydrolase: MTTB_04040.

Reaction sequence 3 (genes listed for only part of it):
(1) IMP => Xanthosine 5'-phosphate. IMP + NAD+ + H2O <=> Xanthosine 5'-phosphate + NADH + H+ (R01130, EC 1.1.1.205). Catalysed by IMP dehydrogenase: MTTB_07250.
(2) Xanthosine 5'-phosphate => GMP. ATP + Xanthosine 5'-phosphate + Ammonia <=> AMP + Diphosphate + GMP (R01230, EC 6.3.5.2). Catalysed by GMP synthase (glutamine-hydrolysing): MTTB_07690, MTTB_07700. Alternatively: ATP + Xanthosine 5'-phosphate + L-Glutamine + H2O <=> AMP + Diphosphate + GMP + L-Glutamate (R01231, EC 6.3.5.2). Catalysed by GMP synthase (glutamine-hydrolysing): MTTB_07690, MTTB_07700.
(3) GMP <=> GDP. Reaction R00332. No gene is listed for this step.
(4) GDP <=> GTP. ATP + GDP <=> ADP + GTP (R00330, EC 2.7.4.6). Catalysed by nucleoside-diphosphate kinase: MTTB_09010.

Reaction sequence 4:
(1) ADP => dADP. dADP + Thioredoxin disulfide + H2O <=> Thioredoxin + ADP (R02017, EC 1.17.4.1). Catalysed by ribonucleoside-diphosphate reductase alpha chain: MTTB_06240.
(2) dADP <=> dATP. ATP + dADP <=> ADP + dATP (R01137, EC 2.7.4.6). Catalysed by nucleoside-diphosphate kinase: MTTB_09010.
(3) New starting compound: GDP => dGDP. dGDP + Thioredoxin disulfide + H2O <=> GDP + Thioredoxin (R02019, EC 1.17.4.1). Catalysed by ribonucleoside-diphosphate reductase alpha chain: MTTB_06240.
(4) dGDP <=> dGTP. ATP + dGDP <=> ADP + dGTP (R01857, EC 2.7.4.6). Catalysed by nucleoside-diphosphate kinase: MTTB_09010.
(5) New starting compound: CDP => dCDP. dCDP + Thioredoxin disulfide + H2O <=> Thioredoxin + CDP (R02024, EC 1.17.4.1). Catalysed by ribonucleoside-diphosphate reductase alpha chain: MTTB_06240.
(6) dCDP => dCTP. ATP + dCDP <=> ADP + dCTP (R02326, EC 2.7.4.6). Catalysed by nucleoside-diphosphate kinase: MTTB_09010.
(7) New starting compound: UDP => dUDP. dUDP + Thioredoxin disulfide + H2O <=> Thioredoxin + UDP (R02018, EC 1.17.4.1). Catalysed by ribonucleoside-diphosphate reductase alpha chain: MTTB_06240.
(8) dUDP => dUTP. ATP + dUDP <=> ADP + dUTP (R02331, EC 2.7.4.6). Catalysed by nucleoside-diphosphate kinase: MTTB_09010.

Further reactions:
- IMP => Inosine. IMP + H2O <=> Inosine + Orthophosphate (R01126, EC 3.1.3.5). Catalysed by 5'/3'-nucleotidase: MTTB_00170.
- AMP => Adenosine. AMP + H2O <=> Adenosine + Orthophosphate (R00183, EC 3.1.3.5). Catalysed by 5'/3'-nucleotidase: MTTB_00170.
- GMP => Guanosine. GMP + H2O <=> Guanosine + Orthophosphate (R01227, EC 3.1.3.5). Catalysed by 5'/3'-nucleotidase: MTTB_00170.
- D-Ribose 5-phosphate => 5-Phospho-alpha-D-ribose 1-diphosphate. ATP + D-Ribose 5-phosphate <=> AMP + 5-Phospho-alpha-D-ribose 1-diphosphate (R01049, EC 2.7.6.1). Catalysed by ribose-phosphate pyrophosphokinase: MTTB_06050.
- 1-(5'-Phosphoribosyl)-5-amino-4-imidazolecarboxamide <=> 5-Amino-4-imidazolecarboxyamide. 1-(5'-Phosphoribosyl)-5-amino-4-imidazolecarboxamide + Diphosphate <=> 5-Amino-4-imidazolecarboxyamide + 5-Phospho-alpha-D-ribose 1-diphosphate (R04378, EC 2.4.2.7). Catalysed by adenine phosphoribosyltransferase: MTTB_01230.
- Adenine => Hypoxanthine. Adenine + H2O <=> Hypoxanthine + Ammonia (R01244, EC 3.5.4.2). Catalysed by adenine deaminase: MTTB_05150.
- dAMP <=> dADP. ATP + dAMP <=> ADP + dADP (R01547, EC 2.7.4.3). Catalysed by adenylate kinase: MTTB_11140, MTTB_14040; adenylate kinase: MTTB_13710.
- dAMP <=> Deoxyadenosine. dAMP + H2O <=> Deoxyadenosine + Orthophosphate (R02088, EC 3.1.3.5). Catalysed by 5'/3'-nucleotidase: MTTB_00170.
- AMP <=> Adenine. AMP + Diphosphate <=> Adenine + 5-Phospho-alpha-D-ribose 1-diphosphate (R00190, EC 2.4.2.7). Catalysed by adenine phosphoribosyltransferase: MTTB_01230.
- Inosine <=> IMP. ATP + Inosine <=> ADP + IMP (R01131, EC 2.7.1.73). Catalysed by nucleoside kinase: MTTB_15630.
- Xanthosine 5'-phosphate => Xanthosine. Xanthosine 5'-phosphate + H2O <=> Xanthosine + Orthophosphate (R02719, EC 3.1.3.5). Catalysed by 5'/3'-nucleotidase: MTTB_00170.
- ATP => ADP. ATP + H2O <=> ADP + Orthophosphate (R00086, EC 3.6.1.15). Catalysed by nucleoside-triphosphatase: MTTB_03660.
- ATP => 3',5'-Cyclic AMP. ATP <=> 3',5'-Cyclic AMP + Diphosphate (R00089, EC 4.6.1.1). Catalysed by adenylate cyclase, class 2: MTTB_13790.
- ATP => dATP. ATP + Formate <=> dATP + CO2 + H2O (R11634, EC 1.1.98.6). Catalysed by ribonucleoside-triphosphate reductase (formate): MTTB_15730.
- GMP <=> Guanosine. ATP + Guanosine <=> ADP + GMP (R01228, EC 2.7.1.73). Catalysed by nucleoside kinase: MTTB_15630.
- dGTP => dGMP. dGTP + H2O <=> dGMP + Diphosphate (R01855, EC 3.6.1.-). Catalysed by XTP/dITP diphosphohydrolase: MTTB_00090.
- dGMP <=> Deoxyguanosine. dGMP + H2O <=> Deoxyguanosine + Orthophosphate (R01968, EC 3.1.3.5). Catalysed by 5'/3'-nucleotidase: MTTB_00170.
- N6-Succino-2-amino-2'-deoxyadenylate => dZMP. N6-Succino-2-amino-2'-deoxyadenylate <=> dZMP + Fumarate (R12851, EC 4.3.2.2). Catalysed by adenylosuccinate lyase: MTTB_15240.
- dZDP => dZTP. dZDP + ATP <=> dZTP + ADP (R12853, EC 2.7.4.6). Catalysed by nucleoside-diphosphate kinase: MTTB_09010.
- GTP => 3',5'-Cyclic GMP. GTP <=> 3',5'-Cyclic GMP + Diphosphate (R00434, EC 4.6.1.1). Catalysed by adenylate cyclase, class 2: MTTB_13790.
- GTP => dGTP. GTP + Formate <=> dGTP + CO2 + H2O (R11633, EC 1.1.98.6). Catalysed by ribonucleoside-triphosphate reductase (formate): MTTB_15730.
- ITP => IDP. ITP + H2O <=> IDP + Orthophosphate (R00719, EC 3.6.1.73). Catalysed by inosine/xanthosine triphosphatase: yjjX (MTTB_11650).
- IDP <=> ITP. ATP + IDP <=> ADP + ITP (R00722, EC 2.7.4.6). Catalysed by nucleoside-diphosphate kinase: MTTB_09010.
- ITP => IMP. ITP + H2O <=> IMP + Diphosphate (R00720, EC 3.6.1.66). Catalysed by XTP/dITP diphosphohydrolase: MTTB_00090.
- alpha-D-Ribose 1-phosphate <=> D-Ribose 5-phosphate (R01057, EC 5.4.2.2). Catalysed by phosphomannomutase / phosphoglucomutase: MTTB_12460.
- XTP => Xanthosine 5'-phosphate. XTP + H2O <=> Xanthosine 5'-phosphate + Diphosphate (R02720, EC 3.6.1.66). Catalysed by XTP/dITP diphosphohydrolase: MTTB_00090.
- dIDP <=> dITP. ATP + dIDP <=> ADP + dITP (R03530, EC 2.7.4.6). Catalysed by nucleoside-diphosphate kinase: MTTB_09010.
- dITP => 2'-Deoxyinosine 5'-phosphate. dITP + H2O <=> 2'-Deoxyinosine 5'-phosphate + Diphosphate (R03531, EC 3.6.1.66). Catalysed by XTP/dITP diphosphohydrolase: MTTB_00090.
- 3'-AMP => Adenosine. 3'-AMP + H2O <=> Adenosine + Orthophosphate (R01562, EC 3.1.3.6). Catalysed by 5'/3'-nucleotidase: MTTB_00170.
- Guanosine 3'-phosphate => Guanosine. Guanosine 3'-phosphate + H2O <=> Guanosine + Orthophosphate (R02148, EC 3.1.3.6). Catalysed by 5'/3'-nucleotidase: MTTB_00170.

Name of this pathway: Purine metabolism - Methanothermobacter tenebrarum
KEGG pathway mtee00230
Class: Metabolism > Nucleotide metabolism

Modules complete in this genome:
- Adenine ribonucleotide biosynthesis, IMP => ADP,ATP (M00049)
- PRPP biosynthesis, ribose-5P => PRPP (M00005)
